Organism: Cystobacter fuscus DSM 52655, genome GCF_002305875.1 (Myxococcota); 7 of 7 orthologous groups of one pathway present.

- SsuD, Pyrimidine monooxygenase RutA (COG2141; EC 1.14.99.46): CYFUS_RS02575 (WP_095983774.1, 351 aa), CYFUS_RS02945 (WP_095983839.1, 342 aa), CYFUS_RS18150 (WP_095986368.1, 397 aa), CYFUS_RS26945 (WP_095987842.1, 344 aa), CYFUS_RS27640 (WP_095987957.1, 3451 aa), CYFUS_RS29340 (WP_095988236.1, 343 aa), CYFUS_RS29725 (WP_095988299.1, 8519 aa), CYFUS_RS38315 (WP_095989706.1, 3800 aa)
- PncA, Ureidoacrylate amidohydrolase (COG1335; EC 3.5.1.110): CYFUS_RS05190 (WP_095984217.1, 217 aa), CYFUS_RS05755 (WP_269770264.1, 146 aa), CYFUS_RS09450 (WP_095984923.1, 201 aa), CYFUS_RS24890 (WP_095987499.1, 205 aa), CYFUS_RS28110 (WP_095988029.1, 223 aa), CYFUS_RS30190 (WP_095988379.1, 528 aa), CYFUS_RS30220 (WP_095988384.1, 184 aa), CYFUS_RS31110 (WP_095992342.1, 215 aa), CYFUS_RS33150 (WP_095988867.1, 182 aa), CYFUS_RS37620 (WP_095989586.1, 219 aa), CYFUS_RS41635 (WP_095990256.1, 217 aa)
- RidA, Enamine deaminase RidA (COG0251; EC 3.5.99.10): CYFUS_RS18335 (WP_095986393.1, 128 aa), CYFUS_RS19340 (WP_095986565.1, 130 aa), CYFUS_RS24285 (WP_198316741.1, 147 aa), CYFUS_RS24930 (WP_095987506.1, 132 aa), CYFUS_RS25310 (WP_095987568.1, 136 aa), CYFUS_RS42370 (WP_095990386.1, 128 aa)
- NfnB, Malonic semialdehyde reductase (COG0778; EC 1.1.1.298): CYFUS_RS06605 (WP_232537407.1, 201 aa), CYFUS_RS07390 (WP_095984598.1, 200 aa), CYFUS_RS17405 (WP_095986249.1, 196 aa), CYFUS_RS25385 (WP_095987580.1, 196 aa), CYFUS_RS31565 (WP_095988597.1, 217 aa), CYFUS_RS36530 (WP_095989410.1, 279 aa)
- YdfG, 3-hydroxy acid dehydrogenase (COG4221; 1.1.1.298;EC 1.1.1.381): CYFUS_RS01050 (WP_095983511.1, 253 aa), CYFUS_RS01960 (WP_095983667.1, 237 aa), CYFUS_RS05255 (WP_198316463.1, 245 aa), CYFUS_RS18155 (WP_095986369.1, 283 aa), CYFUS_RS34180 (WP_095989038.1, 60 aa)
- RutF, NADH-flavin reductase (COG1853; EC 1.5.1.42): CYFUS_RS20025 (WP_095986680.1, 192 aa)
- UraA, Xanthine/uracil permease (COG2233): CYFUS_RS06090 (WP_095984373.1, 409 aa)

Pathway or system: Pyrimidine degradation.
